Response to iron deficiency

Organism: Vigna angularis
Source: Plant Reactome R-VAN-9025714

Inferred computationally, by protein orthology, from the curated rice pathway; names of forms and residue numbers follow that pathway's proteins.

Part of: Inorganic nutrients metabolism
Child pathways:
- Mugineic acid biosynthesis (followed by: Iron uptake and transport in root vascular system)
- Iron uptake and transport in root vascular system

Genes (sub-pathways included) (16): LOC108325825, LOC108328177, LOC108329317, LOC108331418, LOC108333725, LOC108341006, LR48_Vigan01g178400, LR48_Vigan03g274200, LR48_Vigan04g174600, LR48_Vigan07g214500, LR48_Vigan08g044000, LR48_Vigan08g044100, LR48_Vigan08g044400, LR48_Vigan08g044800, LR48_Vigan09g168100, LR48_Vigan747s000600